L-phenylalanine biosynthesis in Aspergillus clavatus NRRL 1

Class: Amino-acid biosynthesis. Proteins placed by automatic annotation (unreviewed entries).

Sub-pathway: phenylpyruvate from prephenate
Step 1 of 1: prephenate dehydratase (EC 4.2.1.51). Genes: ACLA_008960 (A1C9Q8)
  prephenate + H(+) = 3-phenylpyruvate + CO2 + H2O [RHEA:21648]
